# Ascorbate and aldarate metabolism - Paenibacillus glycanilyticus DQ-1
KEGG pathway pgly00053
Organism: Paenibacillus glycanilyticus DQ-1
Derived from the reference map by orthology, which does not show that the pathway is active here.
Only part of this genome's gene assignments is listed here.
Class: Metabolism > Carbohydrate metabolism

## Reactions
UDP-glucuronate <=> UDP-D-galacturonate (R01385, EC 5.1.3.6). Catalysed by UDP-glucuronate 4-epimerase: ACR9FF_26630.

## Modules complete in this genome
UDP-GlcA/GalA biosynthesis, UDP-Glc => UDP-GlcA => UDP-GalA (M00999)
